L4mf_union_c (haecon-GEM): Alanine, aspartate and glutamate metabolism
Organism: Haemonchus contortus
3 reactions and 3 genes.

1. L-glutamate:NAD+ oxidoreductase (deaminating) (MAR03802), EC 1.4.1.3
   AKG + 2 H+ + NADH + NH3 <-> glutamate + H2O + NAD+  (mitochondria)
   Genes: V3C99_009365

2. L-glutamate:NADP+ oxidoreductase (deaminating) (MAR03804), EC 1.4.1.3
   AKG + 2 H+ + NADPH + NH3 <-> glutamate + H2O + NADP+  (mitochondria)
   Genes: V3C99_009365

3. L-Alanine:2-oxoglutarate aminotransferase (MAR03899), EC 2.6.1.2
   glutamate + pyruvate -> AKG + alanine  (cytosol)
   Genes: V3C99_005702 or V3C99_005703